D-ribose degradation in Mycobacterium arosiense ATCC BAA-1401 = DSM 45069

Class: Carbohydrate metabolism. Proteins placed by automatic annotation (unreviewed entries).

Sub-pathway: D-ribose 5-phosphate from beta-D-ribopyranose
Step 2 of 2: ribokinase (EC 2.7.1.15). Genes: rbsK (BST14_01925, A0A1W9ZR80)
  D-ribose + ATP = D-ribose 5-phosphate + ADP + H(+) [RHEA:13697]
